Organism: Zostera marina
Source: MapMan bin assignment (PLAZA 5.0)

Genes assigned to this bin (2):
- Zosma05g23000
- Zosma06g02780

MapMan bin: Chromatin organisation > post-translational histone modification > histone lysine methylation > COMPASS histone trimethylation complex > component WDR5
Identifier: 12.3.3.1.3
Parent bin: Chromatin organisation > post-translational histone modification > histone lysine methylation > COMPASS histone trimethylation complex
